Pathway: Carotenoid biosynthesis - Streptomyces mobaraensis
KEGG pathway smob00906
Organism: Streptomyces mobaraensis (Prokaryotes > Bacteria > Actinomycetota > Streptomyces)
The steps and any description are KEGG's general ones. This genome's genes are matched to them by orthology.
Only part of this genome's gene assignments is listed here.
Class: Metabolism > Metabolism of terpenoids and polyketides

Reactions
  Geranylgeranyl diphosphate => Prephytoene diphosphate. 2 Geranylgeranyl diphosphate <=> Diphosphate + Prephytoene diphosphate (R02065, EC 2.5.1.32). Catalysed by 15-cis-phytoene synthase: hpnD (J7W19_27220), J7W19_31215.
  Prephytoene diphosphate => 15-cis-Phytoene. Prephytoene diphosphate <=> Diphosphate + 15-cis-Phytoene (R04218, EC 2.5.1.32). Catalysed by 15-cis-phytoene synthase: hpnD, J7W19_31215.
  Prephytoene diphosphate => 15-cis-Phytoene. Prephytoene diphosphate <=> all-trans-Phytoene + Diphosphate (R07270, EC 2.5.1.32). Catalysed by 15-cis-phytoene synthase: hpnD, J7W19_31215.
